Organism: Ustilaginoidea virens. Proteins placed by automatic annotation (unreviewed entries).

Sub-pathway: L-alanine and anthranilate from L-kynurenine
Step 1 of 1: kynureninase (EC 3.7.1.3). Genes: BNA5 (UV8b_01156, A0A063C6D8)
  3-hydroxy-L-kynurenine + H2O = 3-hydroxyanthranilate + L-alanine + H(+) [RHEA:25143]
  L-kynurenine + H2O = anthranilate + L-alanine + H(+) [RHEA:16813]

Pathway: L-kynurenine degradation (amino-acid degradation) in Ustilaginoidea virens.
